Metabolic network rhea_FRATT of Francisella tularensis subsp. tularensis (strain SCHU S4 / Schu 4): one group of reactions.

- glutamyl-tRNA reductase: tRNA(Glu) + NADP(+) + (S)-4-amino-5-oxopentanoate <=> NADPH + L-Glutamyl-tRNA(Glu) [generic compartment 1]. Genes: FTT_0167

Group: Oxidoreductases: acting on the aldehyde or oxo group of donors (EC 1.2)
